# Nucleotide metabolism > pyrimidines > catabolism > dihydopyrimidine aminohydrolase (PYD2)

Organism: Allium sativum
Source: MapMan bin assignment (PLAZA 5.0)

Genes assigned to this bin (1):
- Asa3G01563

Identifier: 6.2.4.4
Parent bin: Nucleotide metabolism > pyrimidines > catabolism
